Protein homeostasis > ubiquitin-proteasome system > N-degron pathways > Ac/N-degron pathway > Doa10 E3 ubiquitin ligase complex > E2 ubiquitin-conjugating component Ubc32
Tripterygium wilfordii, MapMan bin assignment (PLAZA 5.0)

Identifier: 19.2.1.1.1.2
Parent bin: Protein homeostasis > ubiquitin-proteasome system > N-degron pathways > Ac/N-degron pathway > Doa10 E3 ubiquitin ligase complex

Genes assigned to this bin (3):
- TWI09G0044
- TWI53G1778
- TWI73G0756
